Organism: Utricularia gibba
Source: PlantRegMap
Method: promoter motif matches that lie in conserved elements or pass the FunTFBS conservation filter

Targets with a functional binding site (FunTFBS) (8):
Scf00093.g8080 Scf00261.g14052 Scf00093.g8081 Scf00134.g10074 Scf00021.g2862 Scf00438.g17684 Scf00473.g18244 Scf00058.g6023

Targets with a motif in a conserved element (72):
Scf00186.g11849, Scf00498.g18647, Scf00868.g22369, Scf00462.g18080, Scf00008.g1372, Scf00186.g11848, Scf00055.g5818, Scf00087.g7779, Scf00941.g22846, Scf00004.g811, Scf00035.g4267, Scf00046.g5141, Scf00121.g9488, Scf00074.g6988, Scf00441.g17726, Scf00504.g18721, Scf00498.g18646, Scf00148.g10547, Scf00926.g22766, Scf00105.g8704, Scf00349.g16007, Scf00241.g13578, Scf00407.g17141, Scf00034.g4133, Scf00207.g12590,
Scf00053.g5705, Scf00172.g11467, Scf00173.g11479, Scf00941.g22845, Scf00295.g14888, Scf01143.g23915, Scf00695.g20884, Scf00924.g22754, Scf01021.g23303, Scf00052.g5584, Scf00014.g2119, Scf00230.g13271, Scf00105.g8746, Scf00809.g21941, Scf00504.g18720, Scf00004.g760, Scf00297.g14940, Scf00147.g10521, Scf00062.g6303, Scf00067.g6628, Scf00223.g13066, Scf00003.g610, Scf00052.g5585, Scf00021.g2887, Scf00019.g2669,
Scf00006.g1111, Scf00467.g18160, Scf00028.g3566, Scf00241.g13577, Scf00449.g17868, Scf00034.g4134, Scf00581.g19730, Scf00359.g16232, Scf00428.g17508, Scf00750.g21408, Scf00101.g8544, Scf00987.g23134, Scf00001.g374, Scf00173.g11486, Scf00113.g9105, Scf00482.g18371, Scf00662.g20590, Scf00040.g4672, Scf00079.g7286, Scf00042.g4864, Scf01034.g23383, Scf00387.g16762

Regulon: Scf00567.g19547 targets
